Organism: Amphilophus citrinellus. Proteins placed by automatic annotation (unreviewed entries).

Sub-pathway: (N(omega)-L-arginino)succinate from L-aspartate and L-citrulline
Step 1 of 1: argininosuccinate synthase (EC 6.3.4.5). Genes: ENSACIG00000019637.1 (A0A3Q0SRE3)
  L-citrulline + L-aspartate + ATP = 2-(N(omega)-L-arginino)succinate + AMP + diphosphate + H(+) [RHEA:10932]

Sub-pathway: L-ornithine and urea from L-arginine
Step 1 of 1: arginase (EC 3.5.3.1). Genes: ENSACIG00000014334.1 (A0A3Q0SDN8), ENSACIG00000019469.1 (A0A3Q0SJY4)
  L-arginine + H2O = urea + L-ornithine [RHEA:20569]

Not placed at a step:
Other members. Genes: ENSACIG00000022336.1 (A0A3Q0SYK3)

Pathway: urea cycle (nitrogen metabolism) in Amphilophus citrinellus.
